IMP biosynthesis via salvage pathway in Penicillium roqueforti FM164

Class: Purine metabolism. Proteins placed by automatic annotation (unreviewed entries).

Other members. Genes: ada1 (PROQFM164_S02g000164, W6Q126)
